AMP biosynthesis via de novo pathway in Iodidimonas nitroreducens

Class: Purine metabolism. Proteins placed by automatic annotation (unreviewed entries).

Sub-pathway: AMP from IMP
Step 1 of 2: adenylosuccinate synthase (EC 6.3.4.4). Genes: purA (JCM17846_26780, A0A5A7NDI8)
  IMP + L-aspartate + GTP = N(6)-(1,2-dicarboxyethyl)-AMP + GDP + phosphate + 2 H(+) [RHEA:15753]
Step 2 of 2: adenylosuccinate lyase (EC 4.3.2.2). Genes: JCM17846_11150 (A0A5A7N554)
  (2S)-2-[5-amino-1-(5-phospho-beta-D-ribosyl)imidazole-4-carboxamido]succinate = 5-amino-1-(5-phospho-beta-D-ribosyl)imidazole-4-carboxamide + fumarate [RHEA:23920]
  N(6)-(1,2-dicarboxyethyl)-AMP = fumarate + AMP [RHEA:16853]
